(R)-pantothenate biosynthesis in Marinobacter flavimaris

Class: Cofactor biosynthesis. Proteins placed by automatic annotation (unreviewed entries).

Sub-pathway: (R)-pantoate from 3-methyl-2-oxobutanoate
Step 1 of 2: 3-methyl-2-oxobutanoate hydroxymethyltransferase (EC 2.1.2.11). Genes: panB (DXI23_18055, A0A3D8GZW6)
  (6R)-5,10-methylene-5,6,7,8-tetrahydrofolate + 3-methyl-2-oxobutanoate + H2O = 2-dehydropantoate + (6S)-5,6,7,8-tetrahydrofolate [RHEA:11824]
Step 2 of 2: 2-dehydropantoate 2-reductase (EC 1.1.1.169). Genes: DXI23_16225 (A0A3D8H0F3)
  (R)-pantoate + NADP(+) = 2-dehydropantoate + NADPH + H(+) [RHEA:16233]

Sub-pathway: (R)-pantothenate from (R)-pantoate and beta-alanine
Step 1 of 1: pantoate--beta-alanine ligase (AMP-forming) (EC 6.3.2.1). Genes: panC (DXI23_18050, A0A3D8GYT0)
  (R)-pantoate + beta-alanine + ATP = (R)-pantothenate + AMP + diphosphate + H(+) [RHEA:10912]
